L-valine biosynthesis in Streptomyces tateyamensis

Class: Amino-acid biosynthesis. Proteins placed by automatic annotation (unreviewed entries).

Sub-pathway: L-valine from pyruvate
Step 1 of 4: acetolactate synthase (EC 2.2.1.6). Genes: C7C46_16160 (A0A2V4N3C8), C7C46_16165 (A0A2V4NGJ3)
  2 pyruvate + H(+) = (2S)-2-acetolactate + CO2 [RHEA:25249]
Step 2 of 4: ketol-acid reductoisomerase (NADP(+)) (EC 1.1.1.86); ketol-acid reductoisomerase [NAD(P)(+)] (EC 1.1.1.383). Genes: ilvC (C7C46_16155, A0A2V4NQX7)
  (2R)-2,3-dihydroxy-3-methylbutanoate + NADP(+) = (2S)-2-acetolactate + NADPH + H(+) [RHEA:22068]
  (2R,3R)-2,3-dihydroxy-3-methylpentanoate + NADP(+) = (S)-2-ethyl-2-hydroxy-3-oxobutanoate + NADPH + H(+) [RHEA:13493]
Step 3 of 4: dihydroxy-acid dehydratase (EC 4.2.1.9). Genes: ilvD (C7C46_02090, A0A2V4PS52)
  (2R,3R)-2,3-dihydroxy-3-methylpentanoate = (S)-3-methyl-2-oxopentanoate + H2O [RHEA:27694]
  (2R)-2,3-dihydroxy-3-methylbutanoate = 3-methyl-2-oxobutanoate + H2O [RHEA:24809]
Step 4 of 4: branched-chain-amino-acid transaminase (EC 2.6.1.42). Genes: C7C46_16120 (A0A2V4N2Y6)
  L-isoleucine + 2-oxoglutarate = (S)-3-methyl-2-oxopentanoate + L-glutamate [RHEA:24801]
  L-leucine + 2-oxoglutarate = 4-methyl-2-oxopentanoate + L-glutamate [RHEA:18321]
  L-valine + 2-oxoglutarate = 3-methyl-2-oxobutanoate + L-glutamate [RHEA:24813]
